Valine, leucine and isoleucine degradation - Thermoanaerobacter mathranii
KEGG pathway tmt00280
Organism: Thermoanaerobacter mathranii (Prokaryotes > Bacteria > Clostridia > Thermoanaerobacter)
Projected from a reference pathway through KEGG orthologs, so not all of it need apply to this organism.
Class: Metabolism > Amino acid metabolism

## Reactions
L-Leucine <=> 4-Methyl-2-oxopentanoate. L-Leucine + 2-Oxoglutarate <=> 4-Methyl-2-oxopentanoate + L-Glutamate (R01090, EC 2.6.1.42). Catalysed by branched-chain amino acid aminotransferase: Tmath_0914.
Enzyme N6-(dihydrolipoyl)lysine => Enzyme N6-(lipoyl)lysine. Enzyme N6-(dihydrolipoyl)lysine + NAD+ <=> Enzyme N6-(lipoyl)lysine + NADH + H+ (R07618, EC 1.8.1.4). Catalysed by dihydrolipoyl dehydrogenase: Tmath_0337, Tmath_1495.
L-Leucine <=> 4-Methyl-2-oxopentanoate. L-Leucine + H2O + NAD+ <=> 4-Methyl-2-oxopentanoate + Ammonia + NADH + H+ (R01088, EC 1.4.1.9). Catalysed by leucine dehydrogenase: Tmath_1879.
L-Valine <=> 3-Methyl-2-oxobutanoic acid. L-Valine + 2-Oxoglutarate <=> 3-Methyl-2-oxobutanoic acid + L-Glutamate (R01214, EC 2.6.1.42). Catalysed by branched-chain amino acid aminotransferase: Tmath_0914.
L-Valine <=> 3-Methyl-2-oxobutanoic acid. L-Valine + H2O + NAD+ <=> 3-Methyl-2-oxobutanoic acid + Ammonia + NADH + H+ (R01434, EC 1.4.1.9). Catalysed by leucine dehydrogenase: Tmath_1879.
L-Isoleucine <=> (S)-3-Methyl-2-oxopentanoic acid. L-Isoleucine + 2-Oxoglutarate <=> (S)-3-Methyl-2-oxopentanoic acid + L-Glutamate (R02199, EC 2.6.1.42). Catalysed by branched-chain amino acid aminotransferase: Tmath_0914.
